EMBL GEMs Terrimicrobium sacchariphilum NM 5: Purine and Pyrimidine Biosynthesis
Organism: Terrimicrobium sacchariphilum NM 5
25 reactions and 24 genes.
The model file names no subsystems; reactions are grouped by the subsystem or pathway that their identifiers have in BiGG, VMH, KEGG or MetaCyc, so a group may be only a fragment of its pathway.

- L-Aspartate + GTP + IMP → N6-(1,2-Dicarboxyethyl)-AMP + GDP + 2 H+ + Phosphate in the cytosol. Adenylosuccinate synthase (EC 6.3.4.4), encoded by WP_075077613.1.
- N6-(1,2-Dicarboxyethyl)-AMP ⇌ AMP + Fumarate in the cytosol. Adenylsuccinate lyase (EC 4.3.2.2), encoded by WP_075080432.1.
- (S)-2-[5-Amino-1-(5-phospho-D-ribosyl)imidazole-4-carboxamido]succinate ⇌ 5-Amino-1-(5-Phospho-D-ribosyl)imidazole-4-carboxamide + Fumarate in the cytosol. Adenylosuccinate lyase (EC 4.3.2.2), encoded by WP_075080432.1.
- 10-Formyltetrahydrofolate + 5-Amino-1-(5-Phospho-D-ribosyl)imidazole-4-carboxamide ⇌ 5-Formamido-1-(5-phospho-D-ribosyl)imidazole-4-carboxamide + 5,6,7,8-Tetrahydrofolate in the cytosol. Phosphoribosylaminoimidazolecarboxamide formyltransferase (EC 2.1.2.3), encoded by WP_075078644.1.
- H2O + IMP ⇌ 5-Formamido-1-(5-phospho-D-ribosyl)imidazole-4-carboxamide in the cytosol. IMP cyclohydrolase (EC 3.5.4.10), encoded by WP_075078644.1.
- 10-Formyltetrahydrofolate + N1-(5-Phospho-D-ribosyl)glycinamide ⇌ N2-Formyl-N1-(5-phospho-D-ribosyl)glycinamide + H+ + 5,6,7,8-Tetrahydrofolate in the cytosol. Phosphoribosylglycinamide formyltransferase (EC 2.1.2.2), encoded by WP_075077916.1.
- ATP + N2-Formyl-N1-(5-phospho-D-ribosyl)glycinamide + L-Glutamine + H2O → ADP + 2-(Formamido)-N1-(5-phospho-D-ribosyl)acetamidine + L-Glutamate + H+ + Phosphate in the cytosol. Phosphoribosylformylglycinamidine synthase (EC 6.3.5.3), encoded by WP_075079933.1 or WP_075079934.1.
- ATP + 2-(Formamido)-N1-(5-phospho-D-ribosyl)acetamidine → ADP + 5-amino-1-(5-phospho-D-ribosyl)imidazole + 2 H+ + Phosphate in the cytosol. Phosphoribosylaminoimidazole synthase (EC 6.3.3.1), encoded by WP_075080343.1.
- 5-amino-1-(5-phospho-D-ribosyl)imidazole + ATP + Bicarbonate → 5-phosphoribosyl-5-carboxyaminoimidazole + ADP + H+ + Phosphate in the cytosol. Phosphoribosylaminoimidazole carboxylase (EC 6.3.4.18), encoded by WP_075081110.1.
- 5-amino-1-(5-phospho-D-ribosyl)imidazole-4-carboxylate ⇌ 5-phosphoribosyl-5-carboxyaminoimidazole in the cytosol. Phosphoribosylaminoimidazole carboxylase (mutase rxn) (EC 5.4.99.18), encoded by WP_075079479.1 or WP_075081110.1.
- L-Aspartate + Carbamoyl phosphate → N-Carbamoyl-L-aspartate + H+ + Phosphate in the cytosol. Aspartate carbamoyltransferase (EC 2.1.3.2), encoded by WP_075079776.1.
- (S)-Dihydroorotate + H2O ⇌ N-Carbamoyl-L-aspartate + H+ in the cytosol. Dihydroorotase (EC 3.5.2.3), encoded by WP_075079775.1.
- ATP + L-Glutamine + H2O + UTP → ADP + CTP + L-Glutamate + 2 H+ + Phosphate in the cytosol. CTP synthase (glutamine) (EC 6.3.4.2), encoded by WP_075079277.1.
- (S)-Dihydroorotate + Ubiquinone-8 → Orotate + Ubiquinol-8 in the cytosol. Dihydoorotic acid dehydrogenase (quinone8), encoded by WP_075080918.1.
- Orotidine 5'-phosphate + Diphosphate ⇌ Orotate + 5-Phospho-alpha-D-ribose 1-diphosphate in the cytosol. Orotate phosphoribosyltransferase (EC 2.4.2.10), encoded by WP_075079854.1.
- L-Glutamine + H2O + 5-Phospho-alpha-D-ribose 1-diphosphate → L-Glutamate + Diphosphate + 5-Phospho-beta-D-ribosylamine in the cytosol. Glutamine phosphoribosyldiphosphate amidotransferase (EC 2.4.2.14), encoded by WP_075080342.1.
- ATP + Glycine + 5-Phospho-beta-D-ribosylamine ⇌ ADP + N1-(5-Phospho-D-ribosyl)glycinamide + H+ + Phosphate in the cytosol. Phosphoribosylglycinamide synthase (EC 6.3.4.13), encoded by WP_075081351.1.
- (S)-Dihydroorotate + Menaquinone 8 → Menaquinol 8 + Orotate in the cytosol. Dihydroorotic acid (menaquinone-8), encoded by WP_075080918.1.
- (S)-Dihydroorotate + O2 → Hydrogen peroxide + Orotate in the cytosol. Dihydoorotic acid dehydrogenase  irreversible (EC 1.3.99.11), encoded by WP_075080918.1.
- H2O + IMP + NAD+ → H+ + NADH + Xanthosine 5'-phosphate in the cytosol. IMP dehydrogenase (EC 1.1.1.205), encoded by WP_084400103.1.
- ATP + Ammonium + Xanthosine 5'-phosphate → AMP + GMP + 2 H+ + Diphosphate in the cytosol. GMP synthase (EC 6.3.5.2), encoded by WP_075077706.1 or WP_075079356.1 or WP_075080897.1.
- DATP + GMP ⇌ DADP + GDP in the cytosol. Guanylate kinase  GMPdATP (EC 2.7.4.8), encoded by WP_084400300.1 or WP_084400560.1.
- ATP + L-Glutamine + H2O + Xanthosine 5'-phosphate → AMP + L-Glutamate + GMP + 2 H+ + Diphosphate in the cytosol. GMP synthase (EC 6.3.5.2), encoded by WP_075077706.1 or WP_075079356.1 or WP_075080897.1.
- H+ + Orotidine 5'-phosphate → CO2 + UMP in the cytosol. Orotidine-5'-phosphate decarboxylase (EC 4.1.1.23), encoded by WP_075080911.1.
- 5-amino-1-(5-phospho-D-ribosyl)imidazole-4-carboxylate + L-Aspartate + ATP → (S)-2-[5-Amino-1-(5-phospho-D-ribosyl)imidazole-4-carboxamido]succinate + ADP + H+ + Phosphate in the cytosol. Phosphoribosylaminoimidazolesuccinocarboxamide synthase (EC 6.3.2.6), encoded by WP_075079238.1.

Genes: WP_075080432.1, WP_075077613.1, WP_075078644.1, WP_075081110.1, WP_075079479.1, WP_075079776.1, WP_075079277.1, WP_075080918.1, WP_075079775.1, WP_075077916.1, WP_084400300.1, WP_084400560.1, WP_075080342.1, WP_075077706.1, WP_075079356.1, WP_075080897.1, WP_084400103.1, WP_075080911.1, WP_075079854.1, WP_075081351.1, WP_075080343.1, WP_075079238.1, WP_075079933.1, WP_075079934.1